Tryptophan metabolism - Desulfosporosinus meridiei
KEGG pathway dmi00380
Organism: Desulfosporosinus meridiei (Prokaryotes > Bacteria > Clostridia > Desulfosporosinus)
Genes are placed on KEGG's reference pathway by orthology. The organism may not use every step.
Class: Metabolism > Amino acid metabolism

Reactions:
3-Hydroxyanthranilate => Cinnavalininate. 2 3-Hydroxyanthranilate + 4 Oxygen <=> Cinnavalininate + 2 Superoxide + 2 Hydrogen peroxide + 2 H+ (R02670, EC 1.11.1.21). Catalysed by catalase-peroxidase: Desmer_2971.
2-Oxoadipate => Glutaryl-CoA. 2-Oxoadipate + CoA + NAD+ <=> Glutaryl-CoA + CO2 + NADH + H+ (R01933, EC 1.2.1.-). Catalysed by dihydrolipoyl dehydrogenase: Desmer_1926, Desmer_3859.
Acetoacetyl-CoA => Acetyl-CoA. 2 Acetyl-CoA <=> CoA + Acetoacetyl-CoA (R00238, EC 2.3.1.9). Catalysed by acetyl-CoA C-acetyltransferase: Desmer_0860, Desmer_3025, Desmer_3226.
